A KEGG organism pathway
Organism: Chromobacterium rhizoryzae (Prokaryotes > Bacteria > Betaproteobacteria > Chromobacterium)
Genes are placed on KEGG's reference pathway by orthology. The organism may not use every step.

Reactions:
  4-Methylcatechol => 3-Methyl-cis,cis-hexadienedioate. 4-Methylcatechol + Oxygen <=> 3-Methyl-cis,cis-hexadienedioate (R05299, EC 1.13.11.1). Catalysed by catechol 1,2-dioxygenase: catA (D1345_11060).
  3-Methyl-cis,cis-hexadienedioate => 4-Methylmuconolactone. 4-Methylmuconolactone <=> 3-Methyl-cis,cis-hexadienedioate (R05300, EC 5.5.1.1). Catalysed by muconate cycloisomerase: D1345_11050.
  3-Methyl-cis,cis-hexadienedioate <=> 3-Methylmuconolactone (R09229, EC 5.5.1.1). Catalysed by muconate cycloisomerase: D1345_11050.
  3-Chloro-2-methyldienelactone => 3-Chloro-2-methylmaleylacetate. 3-Chloro-2-methyldienelactone + H2O <=> 3-Chloro-2-methylmaleylacetate (R09220, EC 3.1.1.45). Catalysed by carboxymethylenebutenolidase: D1345_14040.
  2-Chloro-5-methyl-cis-dienelactone => 2-Chloro-5-methylmaleylacetate. 2-Chloro-5-methyl-cis-dienelactone + H2O <=> 2-Chloro-5-methylmaleylacetate (R09222, EC 3.1.1.45). Catalysed by carboxymethylenebutenolidase: D1345_14040.

The pathway described above: Toluene degradation - Chromobacterium rhizoryzae
KEGG pathway crz00623
Class: Metabolism > Xenobiotics biodegradation and metabolism
